Xylene degradation - Euzebya pacifica
KEGG pathway euz00622
Organism: Euzebya pacifica (Prokaryotes > Bacteria > Actinomycetota > Euzebya)
Derived from the reference map by orthology, which does not show that the pathway is active here.
Class: Metabolism > Xenobiotics biodegradation and metabolism

[Reactions]
p-Cumate => cis-2,3-Dihydroxy-2,3-dihydro-p-cumate. p-Cumate + Oxygen + NADH + H+ <=> cis-2,3-Dihydroxy-2,3-dihydro-p-cumate + NAD+ (R05247, EC 1.14.12.25). Catalysed by p-cumate 2,3-dioxygenase subunit alpha: DVS28_a1943, DVS28_a1989; p-cumate 2,3-dioxygenase subunit beta: DVS28_a1944.
2-Hydroxy-2,4-pentadienoate => 4-Hydroxy-2-oxopentanoate. 2-Hydroxy-2,4-pentadienoate + H2O <=> 4-Hydroxy-2-oxopentanoate (R02601, EC 4.2.1.80). Catalysed by 2-keto-4-pentenoate hydratase: DVS28_a2007.
4-Hydroxy-2-oxopentanoate => Pyruvate + Acetaldehyde. Acetaldehyde + Pyruvate <=> 4-Hydroxy-2-oxopentanoate (R00750, EC 4.1.3.39). Catalysed by 4-hydroxy 2-oxovalerate aldolase: DVS28_a2009.
Acetaldehyde <=> Acetyl-CoA. Acetaldehyde + CoA + NAD+ <=> Acetyl-CoA + NADH + H+ (R00228, EC 1.2.1.10). Catalysed by acetaldehyde dehydrogenase: DVS28_a2008.
